A KEGG organism pathway
Organism: Cellulosimicrobium cellulans (Prokaryotes > Bacteria > Actinomycetota > Cellulosimicrobium)
Projected from a reference pathway through KEGG orthologs, so not all of it need apply to this organism.

Genes
* CBR64_19395: proteasome ATPase [K13527]
* CBR64_19370: proteasome subunit alpha [K03432; EC 3.4.25.1]
* CBR64_19375: proteasome subunit beta [K03433; EC 3.4.25.1]

The pathway described above: Proteasome - Cellulosimicrobium cellulans
KEGG pathway cceu03050
Class: Genetic Information Processing > Folding, sorting and degradation
